Stachyose biosynthesis

Organism: Capsella rubella
Source: Plant Reactome R-CRU-1119417; GO: stachyose biosynthetic process (GO:0033532)

Inferred computationally, by protein orthology, from the curated rice pathway; names of forms and residue numbers follow that pathway's proteins.

Parent pathway: Carbohydrate metabolism

Steps in order:

1. Galactinol--sucrose galactosyltransferase
galactinol + Suc -> myo-inositol + raffinose
Compartment: cytosol
Catalyst: Carubv10004181m, galactinol-sucrose galactosyltransferase activity (EC 2.4.1.82)
Where:
  galactinol = alpha-D-galactosyl-(1->3)-1D-myo-inositol
  Suc = sucrose
Leads to: step 2

2. stachyose synthase
galactinol + raffinose -> myo-inositol + stachyose
Compartment: cytosol
Catalyst: Carubv10016720m, hydrolase activity, hydrolyzing O-glycosyl compounds (EC 3.2.1)

Genes (2): Carubv10004181m, Carubv10016720m